AGORA2 Agrobacterium fabrum str C58, a genome-scale metabolic model of Agrobacterium fabrum str C58: subsystems with one or two reactions

Polycyclic aromatic hydrocarbon degradation
1. Salicylate hydroxylase (EC 1.14.13.1)
   1-Hydroxy-2-naphthoate + 2 H+ + NADH + O2 => 1,2-Naphthalenediol + CO2 + H2O + NAD+  (cytosol)
   Genes: ATU_RS07755
2. salicylate,NADH:oxygen oxidoreductase (1-hydroxylating, decarboxylating), EC 1.14.13.1
   H+ + NADH + O2 + Salicylic acid, o-Hydroxybenzoic acid => Catechol + CO2 + H2O + NAD+  (cytosol)
   Genes: ATU_RS07755

Carbon fixation pathways in prokaryotes
1. 3-Hydroxypropionyl-CoA hydro-lyase
   3-hydroxypropanoyl-CoA(4-) <=> H2O + acryloyl-CoA(4-)  (cytosol)
   Genes: ATU_RS25535 or ATU_RS06995 or ATU_RS03610

Aminobenzoate degradation
1. 4-Nitrophenyl phosphate phosphohydrolase, EC 3.1.3.1, 3.1.3.2, 3.1.3.41
   4-nitrophenyl phosphate(2-) + H2O => H+ + phosphate + 4-Hydroxynitrobenzene, p-Nitrophenol  (cytosol)
   Genes: ATU_RS26930 or ATU_RS06230
2. Acylamide aminohydrolase, EC 3.5.1.4
   Benzamide + H2O => benzoate + Ammonium  (cytosol)
   Genes: ATU_RS26440 or ATU_RS16255

Transport, extracellular
1. Benzamide diffusion extracellular to periplasm
   Benzamide [extracellular space] <=> Benzamide [periplasm]
2. NADH:flavorubredoxin oxidoreductase, EC 1.7.1.14
   H+ + NADH + 2 Nitric oxide => H2O + Nitrous oxide + NAD+  (cytosol)
   Genes: ATU_RS20570 or ATU_RS20565

Ascorbate and aldarate metabolism
1. 5-Dehydro-4-deoxy-D-glucarate hydro-lyase (decarboxylating), irreversible
   5-Dehydro-4-deoxy-D-glucarate + H+ => 2,5-Dioxopentanoate + CO2 + H2O  (cytosol)
   Genes: kdgD

Nucleotide sugar metabolism
1. Glucose-1-Phosphate Thymidylyltransferase, EC 2.7.7.24
   dTTP + D-Glucose 1-phosphate + H+ => dTDP-glucose(2-) + Diphosphate  (cytosol)
   Genes: rfbA
2. DTDPglucose 4, 6-Dehydratase, EC 4.2.1.46
   dTDP-glucose(2-) => dTDP-4-dehydro-6-deoxy-alpha-D-glucose(2-) + H2O  (cytosol)
   Genes: rfbB

tRNA Charging
1. Glutamyl-tRNA synthetase, EC 6.1.1.17
   ATP + L-glutamate + tRNA (Glu) => AMP + L-Glutamyl-tRNA(Glu) + Diphosphate  (cytosol)
   Genes: gltX

Miscellaneous
1. Carboxylic Acid Dissociation, EC 4.2.1.1
   CO2 + H2O <=> H+ + Bicarbonate  (cytosol)
   Genes: ATU_RS12125

Oxidative phosphorylation
1. Inorganic Diphosphatase, EC 3.6.1.1
   H2O + Diphosphate => H+ + 2 phosphate  (cytosol)
   Genes: ppa

Methane metabolism
1. S-(hydroxymethyl)glutathione:NADP+ oxidoreductase, EC 1.1.1.284
   S-(hydroxymethyl)glutathione(1-) + NADP+ <=> S-formylglutathionate(1-) + H+ + NADPH  (cytosol)
   Genes: ATU_RS25720

ROS detoxification
1. Superoxide Dismutase, EC 1.15.1.1
   2 H+ + 2 superoxide => Hydrogen peroxide + O2  (cytosol)
   Genes: ATU_RS04315 or (ATU_RS21495 or ATU_RS22175)
2. Hydrogen-Peroxide:Hydrogen-Peroxide Oxidoreductase Ec:1.11.1.6
   2 Hydrogen peroxide => 2 H2O + O2  (cytosol)
   Genes: katG or katE

Others
1. Peptide-methionine thioredoxin-disulfide S-oxidoreductase
   H2O + Peptide-L-methionine + Oxidized thioredoxin <=> Peptide-L-methionine (R)-S-oxide + Reduced thioredoxin  (cytosol)
   Genes: msrB